Lysine metabolism in Nitratireductor basaltis RR3 28
Subsystem of EMBL GEMs Nitratireductor basaltis RR3 28, a genome-scale metabolic model of Nitratireductor basaltis RR3 28. It holds 16 reactions and 8 genes.
The model file names no subsystems; reactions are grouped by the subsystem or pathway that their identifiers have in BiGG, VMH, KEGG or MetaCyc, so a group may be only a fragment of its pathway.

reaction | equation | compartment | EC | gene rule | PMID
LYSMO: Lysine oxygenase | L-Lysine + O2 => CO2 + H+ + H2O + 5-Aminopentanamide | cytosol | 1.13.12.2 | - | -
APENTAMAH | H2O + 5-Aminopentanamide => 5-Aminopentanoate + Ammonia | cytosol | 3.5.1.30 | - | -
APTNAT: 5-aminopentanoate:2-oxoglutarate aminotransferase | 2-Oxoglutarate + 5-Aminopentanoate <=> L-Glutamate + 5-Oxopentanoate | cytosol | 2.6.1.48 | - | -
AATA: 2 aminoadipate transaminase | L-Glutamate + 2 Oxoadipate <=> 2-Oxoglutarate + L 2 Aminoadipate | cytosol | 2.6.1.39 | - | -
OXPTNDH: Glutarate-semialdehyde:NAD+ oxidoreductase | H2O + NAD+ + 5-Oxopentanoate => 2 H+ + NADH + Glutarate | cytosol | 1.2.1.20 | WP_075996552.1 or WP_075997850.1 or WP_075998118.1 | -
GLCOAS: Glutaryl-CoA synthetase | ATP + CoA + Glutarate => ADP + Phosphate + Glutaryl-CoA | cytosol | 6.2.1.6 | WP_075995811.1 | -
GLUTCOADHc: Glutaryl-CoA dehydrogenase (citosol) | FAD + H+ + Glutaryl-CoA => Crotonoyl-CoA + CO2 + FADH2 | cytosol | 1.3.99.7 | WP_075996913.1 | -
LYSRC: Lysine racemase | L-Lysine <=> D-Lysine | cytosol | 5.1.1.9 | - | -
DLYSPYRAT: D Lysinepyruvate aminotransferase | Pyruvate + D-Lysine <=> D-Alanine + 6-Amino-2-oxohexanoate | cytosol | - | - | -
AOXHEXCYCL: PPD2CSPp spontaneous cyclization reaction | 6-Amino-2-oxohexanoate <=> H2O + Delta1-Piperideine-2-carboxylate | cytosol | - | - | -
1PPDCRc: L PipecolateNADP 2 oxidoreductase | H+ + NADPH + Delta1-Piperideine-2-carboxylate => NADP+ + L-Pipecolate | cytosol | 1.5.1.21 | WP_075996725.1 | -
LPCOXc: L Pipecolateoxygen 1 6 oxidoreductase | O2 + L-Pipecolate => H+ + Hydrogen peroxide + 2,3,4,5-Tetrahydropyridine-2-carboxylate | cytosol | 1.5.3.7 | WP_075997433.1 | -
AADSACYCL: AAPSAS | H+ + H2O + 2,3,4,5-Tetrahydropyridine-2-carboxylate <=> L 2 Aminoadipate 6 semialdehyde | cytosol | 1.2.1.31, 1.4.1.18 | - | -
AASAD3: L-aminoadipate-semialdehyde dehydrogenase (NADH) | H2O + NAD+ + L 2 Aminoadipate 6 semialdehyde => 2 H+ + NADH + L 2 Aminoadipate | cytosol | 1.2.1.31 | - | -
OXOADLR: 2 Oxoadipatelipoamde 2 oxidoreductase decarboxylating and acceptor succinylating | H+ + 2 Oxoadipate + Lipoamide => CO2 + S-Glutaryldihydrolipoamide | cytosol | 1.2.4.2 | - | -
GLCOASYNT: Glutaryl CoAdihydrolipoamide S succinyltransferase | CoA + S-Glutaryldihydrolipoamide => Dihydrolipoamide + Glutaryl-CoA | cytosol | 2.3.1.61 | WP_075997541.1 | -